# Bacterial chemotaxis - Acidimicrobium ferrooxidans
KEGG pathway afo02030
Organism: Acidimicrobium ferrooxidans (Prokaryotes > Bacteria > Actinomycetota > Acidimicrobium)
The steps and any description are KEGG's general ones. This genome's genes are matched to them by orthology.
Only part of this genome's gene assignments is listed here.
Class: Cellular Processes > Cell motility

Chemotaxis is the process by which cells sense chemical gradients in their environment and then move towards more favorable conditions. In chemotaxis, events at the receptors control autophosphorylation of the CheA histidine kinase, and the phosphohistidine is the substrate for the response regulator CheY, which catalyzes the transfer of the phosphoryl group to a conserved aspartate. The resulting CheY-P can interact with the switch mechanism in the motor. This interaction causes a change in behavior, such as in direction or speed of rotation of flagella.

Interactions and regulation (reference wiring, genes placed by orthology)
Afer_0212 [cheA] activates Afer_0217 [cheY] and Afer_0214 [cheB] by phosphorylation.
Afer_0217 [cheY] acts indirectly on the complex of Afer_0151 [fliN] + Afer_0150 [fliM] + Afer_0138 [fliG].
The complex of Afer_0151 [fliN] + Afer_0150 [fliM] + Afer_0138 [fliG] acts indirectly on the complex of Afer_0147 [motA] + Afer_0148 [motB].
Afer_0151 [fliN] inhibits Afer_0217 [cheY] by dephosphorylation.
D-Ribose activates Afer_0994 [rbsB].

Genes
Afer_0215: MCP methyltransferase, CheR-type [K00575; EC 2.1.1.80]
Afer_0138: flagellar motor switch protein FliG [K02410]
Afer_0150: flagellar motor switch protein FliM [K02416]
Afer_0151: flagellar motor switch protein FliN [K02417]
Afer_0147: chemotaxis protein MotA [K02556]
Afer_0148: chemotaxis protein MotB [K02557]
Afer_0212: CheA signal transduction histidine kinase [K03407; EC 2.7.13.3]
Afer_0213: purine-binding chemotaxis protein CheW [K03408]
Afer_0214: response regulator receiver modulated CheB methylesterase [K03412; EC 3.1.1.61, 3.5.1.44]
Afer_0217: two-component system, chemotaxis family, chemotaxis protein CheY [K03413]
Afer_0994: ribose transport system substrate-binding protein [K10439]
